One subsystem of EMBL GEMs Legionella tucsonensis ATCC 49180, a genome-scale metabolic model of Legionella tucsonensis ATCC 49180: 56 reactions and 33 genes.
The model file names no subsystems; reactions are grouped by the subsystem or pathway that their identifiers have in BiGG, VMH, KEGG or MetaCyc, so a group may be only a fragment of its pathway.

1. Acyl-CoA dehydrogenase (butanoyl-CoA), EC 1.3.99.3
   Butanoyl-CoA + FAD ⇌ Crotonoyl-CoA + FADH2  (cytosol)
   Genes: WP_058520502.1 or WP_058521020.1 or WP_058521127.1 or WP_058522118.1

2. 3-hydroxyacyl-CoA dehydratase (3-hydroxybutanoyl-CoA), EC 4.2.1.55
   (S)-3-Hydroxybutanoyl-CoA ⇌ Crotonoyl-CoA + H2O  (cytosol)
   Genes: WP_058520436.1 or WP_058521019.1

3. Acyl-CoA dehydrogenase (hexanoyl-CoA), EC 1.3.99.3
   FAD + Hexanoyl-CoA (n-C6:0CoA) ⇌ FADH2 + Trans-Hex-2-enoyl-CoA  (cytosol)
   Genes: WP_058520502.1 or WP_058521020.1 or WP_058521127.1 or WP_058522118.1

4. 3-hydroxyacyl-CoA dehydratase (3-hydroxyhexanoyl-CoA), EC 4.2.1.74
   (S)-3-Hydroxyhexanoyl-CoA ⇌ H2O + Trans-Hex-2-enoyl-CoA  (cytosol)
   Genes: WP_058520436.1 or WP_058521019.1

5. Acyl-CoA dehydrogenase (octanoyl-CoA), EC 1.3.99.3
   FAD + Octanoyl-CoA (n-C8:0CoA) ⇌ FADH2 + Trans-Oct-2-enoyl-CoA  (cytosol)
   Genes: WP_058520502.1 or WP_058521020.1 or WP_058521127.1 or WP_058522118.1

6. 3-hydroxyacyl-CoA dehydratase (3-hydroxyoctanoyl-CoA), EC 4.2.1.74
   (S)-3-Hydroxyoctanoyl-CoA ⇌ H2O + Trans-Oct-2-enoyl-CoA  (cytosol)
   Genes: WP_058520436.1 or WP_058521019.1

7. Acyl-CoA dehydrogenase (dodecanoyl-CoA), EC 1.3.99.3
   Dodecanoyl-CoA (n-C12:0CoA) + FAD → Trans-Dodec-2-enoyl-CoA + FADH2  (cytosol)
   Genes: WP_058520502.1 or WP_058521020.1 or WP_058521127.1 or WP_058522118.1

8. 3-hydroxyacyl-CoA dehydratase (3-hydroxydodecanoyl-CoA), EC 4.2.1.74
   (S)-3-Hydroxydodecanoyl-CoA ⇌ Trans-Dodec-2-enoyl-CoA + H2O  (cytosol)
   Genes: WP_058520436.1 or WP_058521019.1

9. Acyl-CoA dehydrogenase (tetradecanoyl-CoA), EC 1.3.99.3
   FAD + Tetradecanoyl-CoA (n-C14:0CoA) ⇌ FADH2 + Trans-Tetradec-2-enoyl-CoA  (cytosol)
   Genes: WP_058520502.1 or WP_058521020.1 or WP_058521127.1 or WP_058522118.1

10. 3-cis-2-trans-enoyl-CoA isomerase, EC 5.3.3.8
   Tetradecenoyl-CoA (n-C14:1CoA) ⇌ Trans-Tetradec-2-enoyl-CoA  (cytosol)
   Genes: WP_058519661.1 or WP_058521019.1

11. 3-hydroxyacyl-CoA dehydratase (3-hydroxytetradecanoyl-CoA), EC 4.2.1.74
   (S)-3-Hydroxytetradecanoyl-CoA ⇌ H2O + Trans-Tetradec-2-enoyl-CoA  (cytosol)
   Genes: WP_058520436.1 or WP_058521019.1

12. Acyl-CoA dehydrogenase (octadecanoyl-CoA)
   FAD + Stearoyl-CoA (n-C18:0CoA) ⇌ FADH2 + Trans-Octadec-2-enoyl-CoA  (cytosol)
   Genes: WP_058520502.1 or WP_058521020.1 or WP_058521127.1

13. 3-cis-2-trans-enoyl-CoA isomerase, EC 5.3.3.8
   Octadecenoyl-CoA (n-C18:1CoA) ⇌ Trans-Octadec-2-enoyl-CoA  (cytosol)
   Genes: WP_058519661.1 or WP_058521019.1

14. 3-hydroxyacyl-CoA dehydratase (3-hydroxyoctadecanoyl-CoA), EC 4.2.1.134
   (S)-3-Hydroxyoctadecanoyl-CoA ⇌ H2O + Trans-Octadec-2-enoyl-CoA  (cytosol)
   Genes: WP_058520436.1 or WP_058521019.1

15. 3-cis-2-trans-enoyl-CoA isomerase, EC 5.3.3.8
   Hexadecenoyl-CoA (n-C16:1CoA) ⇌ Trans-Hexadec-2-enoyl-CoA  (cytosol)
   Genes: WP_058519661.1 or WP_058521019.1

16. Acyl-CoA dehydrogenase (hexadecanoyl-CoA), EC 1.3.99.3
   FAD + Palmitoyl-CoA (n-C16:0CoA) ⇌ FADH2 + Trans-Hexadec-2-enoyl-CoA  (cytosol)
   Genes: WP_058520502.1 or WP_058521020.1 or WP_058521127.1 or WP_058522118.1

17. 3-hydroxyacyl-CoA dehydratase (3-hydroxyhexadecanoyl-CoA), EC 4.2.1.74
   (S)-3-Hydroxyhexadecanoyl-CoA ⇌ H2O + Trans-Hexadec-2-enoyl-CoA  (cytosol)
   Genes: WP_058520436.1 or WP_058521019.1

18. Acetyl-CoA C-acetyltransferase, EC 2.3.1.9
   2 Acetyl-CoA ⇌ Acetoacetyl-CoA + CoA  (cytosol)
   Genes: WP_058519593.1 or WP_058520437.1 or WP_058520547.1

19. 3-hydroxyacyl-CoA dehydrogenase (acetoacetyl-CoA), EC 1.1.1.35
   Acetoacetyl-CoA + H+ + NADH ⇌ (S)-3-Hydroxybutanoyl-CoA + NAD+  (cytosol)
   Genes: WP_058520436.1

20. 3-hydroxyacyl-CoA dehydrogenase (acetoacetyl-CoA), EC 1.1.1.35
   (S)-3-Hydroxybutanoyl-CoA + NAD+ → Acetoacetyl-CoA + H+ + NADH  (cytosol)
   Genes: WP_058519661.1 or WP_058519875.1 or WP_058520436.1

21. 3-ketoacyl-CoA thiolase, EC 2.3.1.9
   Acetoacetyl-CoA + CoA → 2 Acetyl-CoA  (cytosol)
   Genes: WP_058519593.1 or WP_058520437.1 or WP_058520667.1

22. Acetyl-CoA C-acyltransferase (butanoyl-CoA) (r), EC 2.3.1.9
   Acetyl-CoA + Butanoyl-CoA ⇌ 3-Oxohexanoyl-CoA + CoA  (cytosol)
   Genes: WP_058519593.1 or WP_058520547.1

23. 3-hydroxyacyl-CoA dehydrogenase (3-oxohexanoyl-CoA), EC 1.1.1.35
   3-Oxohexanoyl-CoA + H+ + NADH ⇌ (S)-3-Hydroxyhexanoyl-CoA + NAD+  (cytosol)
   Genes: WP_058520436.1 or WP_058520548.1

24. 3-hydroxyacyl-CoA dehydrogenase (3-oxohexanoyl-CoA), EC 1.1.1.35
   (S)-3-Hydroxyhexanoyl-CoA + NAD+ → 3-Oxohexanoyl-CoA + H+ + NADH  (cytosol)
   Genes: WP_058519661.1 or WP_058519875.1 or WP_058520436.1

25. Acetyl-CoA C-acyltransferase (hexanoyl-CoA) (r), EC 2.3.1.9
   Acetyl-CoA + Hexanoyl-CoA (n-C6:0CoA) ⇌ 3-Oxooctanoyl-CoA + CoA  (cytosol)
   Genes: WP_058519593.1 or WP_058520547.1

26. 3-hydroxyacyl-CoA dehydrogenase (3-oxooctanoyl-CoA), EC 1.1.1.35
   3-Oxooctanoyl-CoA + H+ + NADH ⇌ (S)-3-Hydroxyoctanoyl-CoA + NAD+  (cytosol)
   Genes: WP_058520436.1 or WP_058520548.1

27. 3-hydroxyacyl-CoA dehydrogenase (3-oxooctanoyl-CoA), EC 1.1.1.35
   (S)-3-Hydroxyoctanoyl-CoA + NAD+ → 3-Oxooctanoyl-CoA + H+ + NADH  (cytosol)
   Genes: WP_058519661.1 or WP_058519875.1 or WP_058520436.1

28. Acetyl-CoA C-acyltransferase (octanoyl-CoA) (r), EC 2.3.1.9
   Acetyl-CoA + Octanoyl-CoA (n-C8:0CoA) ⇌ 3-Oxodecanoyl-CoA + CoA  (cytosol)
   Genes: WP_058519593.1 or WP_058520547.1

29. 3-hydroxyacyl-CoA dehydrogenase (3-oxodecanoyl-CoA), EC 1.1.1.35
   3-Oxodecanoyl-CoA + H+ + NADH ⇌ (S)-3-Hydroxydecanoyl-CoA + NAD+  (cytosol)
   Genes: WP_058520436.1 or WP_058520548.1

30. 3-hydroxyacyl-CoA dehydratase (3-hydroxydecanoyl-CoA), EC 4.2.1.74
   (S)-3-Hydroxydecanoyl-CoA ⇌ Trans-Dec-2-enoyl-CoA + H2O  (cytosol)
   Genes: WP_058520436.1 or WP_058521019.1

31. Acyl-CoA dehydrogenase (decanoyl-CoA), EC 1.3.99.3
   Decanoyl-CoA (n-C10:0CoA) + FAD ⇌ Trans-Dec-2-enoyl-CoA + FADH2  (cytosol)
   Genes: WP_058520502.1 or WP_058521020.1 or WP_058521127.1 or WP_058522118.1

32. 3-hydroxyacyl-CoA dehydrogenase (3-oxodecanoyl-CoA), EC 1.1.1.35
   (S)-3-Hydroxydecanoyl-CoA + NAD+ → 3-Oxodecanoyl-CoA + H+ + NADH  (cytosol)
   Genes: WP_058519661.1 or WP_058519875.1 or WP_058520436.1

33. Acetyl-CoA C-acyltransferase (dodecanoyl-CoA) (r), EC 2.3.1.9
   Acetyl-CoA + Dodecanoyl-CoA (n-C12:0CoA) ⇌ 3-Oxotetradecanoyl-CoA + CoA  (cytosol)
   Genes: WP_058519593.1 or WP_058520547.1

34. 3-hydroxyacyl-CoA dehydrogenase (3-oxotetradecanoyl-CoA), EC 1.1.1.35
   3-Oxotetradecanoyl-CoA + H+ + NADH ⇌ (S)-3-Hydroxytetradecanoyl-CoA + NAD+  (cytosol)
   Genes: WP_058520436.1 or WP_058520548.1

35. 3-hydroxyacyl-CoA dehydrogenase (3-oxotetradecanoyl-CoA), EC 1.1.1.35
   (S)-3-Hydroxytetradecanoyl-CoA + NAD+ → 3-Oxotetradecanoyl-CoA + H+ + NADH  (cytosol)
   Genes: WP_058519661.1 or WP_058519875.1 or WP_058520436.1

36. Acetyl-CoA C-acyltransferase (tetradecanoyl-CoA) (r), EC 2.3.1.9
   Acetyl-CoA + Tetradecanoyl-CoA (n-C14:0CoA) ⇌ 3-Oxohexadecanoyl-CoA + CoA  (cytosol)
   Genes: WP_058519593.1 or WP_058520547.1

37. 3-hydroxyacyl-CoA dehydrogenase (3-oxohexadecanoyl-CoA), EC 1.1.1.35
   3-Oxohexadecanoyl-CoA + H+ + NADH ⇌ (S)-3-Hydroxyhexadecanoyl-CoA + NAD+  (cytosol)
   Genes: WP_058520436.1 or WP_058520548.1

38. 3-hydroxyacyl-CoA dehydrogenase (3-oxohexadecanoyl-CoA), EC 1.1.1.35
   (S)-3-Hydroxyhexadecanoyl-CoA + NAD+ → 3-Oxohexadecanoyl-CoA + H+ + NADH  (cytosol)
   Genes: WP_058519661.1 or WP_058519875.1 or WP_058520436.1

39. Acetyl-CoA acyltransferase (hexadecanoyl-CoA), (r)
   3-Oxooctadecanoyl-CoA + CoA ⇌ Acetyl-CoA + Palmitoyl-CoA (n-C16:0CoA)  (cytosol)
   Genes: WP_058519593.1 or WP_058520437.1

40. Acetyl-CoA carboxylase, EC 6.4.1.2
   Acetyl-CoA + ATP + Bicarbonate → ADP + H+ + Malonyl-CoA + Phosphate  (cytosol)
   Genes: WP_058519929.1 and WP_058520559.1 and WP_058521379.1 and WP_058521380.1

41. Malonyl-CoA-ACP transacylase, EC 2.3.1.86
   Acyl carrier protein + Malonyl-CoA ⇌ CoA + Malonyl-[acyl-carrier protein]  (cytosol)
   Genes: WP_058520199.1 or WP_058521604.1 or (WP_003631752.1 and WP_058520199.1)

42. Fatty acid biosynthesis (n-C12:0)
   Acetoacetyl-ACP + 14 H+ + 4 Malonyl-[acyl-carrier protein] + 10 NADPH → 4 Acyl carrier protein + 4 CO2 + Dodecanoyl-ACP (n-C12:0ACP) + 5 H2O + 10 NADP+  (cytosol)
   Genes: WP_058520200.1 and WP_058520695.1 and WP_058521348.1 and WP_058521611.1

43. Acetyl-CoA ACP transacylase, EC 2.3.1.86
   Acyl carrier protein + Acetyl-CoA ⇌ Acetyl-ACP + CoA  (cytosol)
   Genes: WP_058520198.1 or WP_058521289.1 or WP_058521504.1 or WP_058521521.1 or (WP_003631752.1 and WP_058520198.1) or (WP_058521504.1 and WP_058521522.1)

44. Beta-ketoacyl-ACP synthase, EC 2.3.1.86
   Acetyl-ACP + H+ + Malonyl-[acyl-carrier protein] → Acyl carrier protein + Acetoacetyl-ACP + CO2  (cytosol)
   Genes: WP_058519647.1 or WP_058520198.1 or WP_058521504.1 or WP_058521521.1 or WP_058521611.1

45. Fatty acid biosynthesis (n-C14:0)
   Acetoacetyl-ACP + 17 H+ + 5 Malonyl-[acyl-carrier protein] + 12 NADPH → 5 Acyl carrier protein + 5 CO2 + 6 H2O + Myristoyl-ACP (n-C14:0ACP) + 12 NADP+  (cytosol)
   Genes: WP_058520200.1 and WP_058520695.1 and WP_058521348.1 and WP_058521611.1

46. Fatty acid biosynthesis (n-C16:0)
   Acetoacetyl-ACP + 20 H+ + 6 Malonyl-[acyl-carrier protein] + 14 NADPH → 6 Acyl carrier protein + 6 CO2 + 7 H2O + 14 NADP+ + Palmitoyl-ACP (n-C16:0ACP)  (cytosol)
   Genes: WP_058520200.1 and WP_058520695.1 and WP_058521348.1 and WP_058521611.1

47. 3-hydroxy-myristoyl-ACP synthesis
   Dodecanoyl-ACP (n-C12:0ACP) + 2 H+ + Malonyl-[acyl-carrier protein] + NADPH → (R)-3-Hydroxytetradecanoyl-[acyl-carrier protein] + Acyl carrier protein + CO2 + NADP+  (cytosol)
   Genes: WP_058520200.1 and WP_058521611.1

48. Beta-ketoacyl-ACP synthase (2), EC 2.3.1.180
   Acetyl-CoA + H+ + Malonyl-[acyl-carrier protein] → Acetoacetyl-ACP + CO2 + CoA  (cytosol)
   Genes: WP_058520198.1 or WP_058521289.1 or WP_058521504.1 or WP_058521521.1

49. Malonyl-ACP decarboxylase, EC 4.1.1.87
   H+ + Malonyl-[acyl-carrier protein] → Acetyl-ACP + CO2  (cytosol)
   Genes: WP_058519647.1 or WP_058520198.1 or WP_058521504.1 or WP_058521521.1 or (WP_058521233.1 and WP_058521234.1)

50. Acetyl-CoA C-acyltransferase (decanoyl-CoA) (r), EC 2.3.1.9
   3-Oxododecanoyl-CoA + CoA → Acetyl-CoA + Decanoyl-CoA (n-C10:0CoA)  (cytosol)
   Genes: WP_058519593.1 or WP_058520547.1

51. CDP-Diacylglycerol pyrophostatase (Ecoli)
   H2O + 0.02 CDPdiacylglycerol (E coli) → CMP + 2 H+ + 0.02 Phosphatidate (E.coli)  (cytosol)

52. CDP-Diacylglycerol synthetase (Ecoli)
   CTP + H+ + 0.02 Phosphatidate (E.coli) ⇌ Diphosphate + 0.02 CDPdiacylglycerol (E coli)  (cytosol)
   Genes: WP_058521353.1

53. 3-hydroxyacyl-CoA dehydrogenase (3-oxododecanoyl-CoA), EC 1.1.1.35
   3-Oxododecanoyl-CoA + H+ + NADH ⇌ (S)-3-Hydroxydodecanoyl-CoA + NAD+  (cytosol)
   Genes: WP_058520436.1 or WP_058520548.1

54. 3-hydroxyacyl-CoA dehydrogenase (3-oxododecanoyl-CoA), EC 1.1.1.35
   (S)-3-Hydroxydodecanoyl-CoA + NAD+ → 3-Oxododecanoyl-CoA + H+ + NADH  (cytosol)
   Genes: WP_058519661.1 or WP_058519875.1 or WP_058520436.1

55. 3-hydroxyacyl-CoA dehydrogenase (3-oxooctadecanoyl-CoA), peroxisomal, EC 1.1.1.35
   3-Oxooctadecanoyl-CoA + H+ + NADH ⇌ (S)-3-Hydroxyoctadecanoyl-CoA + NAD+  (cytosol)
   Genes: WP_058520436.1

56. 3-hydroxyacyl-CoA dehydrogenase (3-oxooctadecanoyl-CoA), EC 1.1.1.35
   (S)-3-Hydroxyoctadecanoyl-CoA + NAD+ → 3-Oxooctadecanoyl-CoA + H+ + NADH  (cytosol)
   Genes: WP_058519661.1 or WP_058520436.1

Subsystem: Membrane Lipid Metabolism